Thiamine diphosphate biosynthesis in Brucella daejeonensis

Class: Cofactor biosynthesis. Proteins placed by automatic annotation (unreviewed entries).

Member: D-amino-acid oxidase (EC 1.4.3.3). Genes: FHS76_002354 (A0A7W9AXT1)
  a D-alpha-amino acid + O2 + H2O = a 2-oxocarboxylate + H2O2 + NH4(+) [RHEA:21816]
Member: phosphomethylpyrimidine synthase (EC 4.1.99.17). Genes: thiC (FHS76_000558, A0A7W9AUA4)
  5-amino-1-(5-phospho-beta-D-ribosyl)imidazole + S-adenosyl-L-methionine = 4-amino-2-methyl-5-(phosphooxymethyl)pyrimidine + CO + 5'-deoxyadenosine + formate + L-methionine + 3 H(+) [RHEA:24840]
Member: thiazole synthase (EC 2.8.1.10). Genes: thiG (FHS76_002356, A0A7W9ELJ1)
  [ThiS sulfur-carrier protein]-C-terminal-Gly-aminoethanethioate + 2-iminoacetate + 1-deoxy-D-xylulose 5-phosphate = [ThiS sulfur-carrier protein]-C-terminal Gly-Gly + 2-[(2R,5Z)-2-carboxy-4-methylthiazol-5(2H)-ylidene]ethyl phosphate + 2 H2O + H(+) [RHEA:26297]
Member: aminopyrimidine aminohydrolase (EC 3.5.99.2). Genes: FHS76_002359 (A0A7W9EN75)
  4-amino-5-aminomethyl-2-methylpyrimidine + H2O = 4-amino-5-hydroxymethyl-2-methylpyrimidine + NH4(+) [RHEA:31799]
  thiamine + H2O = 5-(2-hydroxyethyl)-4-methylthiazole + 4-amino-5-hydroxymethyl-2-methylpyrimidine + H(+) [RHEA:17509]
Other members. Genes: FHS76_002353 (A0A7W9AXK7)
